# Bace2
Organism: Rattus norvegicus (translated from human by orthology)
Modification: cleavage
Protein name: Beta-secretase 2

Substrates and sites (the sources may list a subunit or partner of the modifying enzyme):
- Bace2: Leu62 [HPRD; PMID 11316808]